Transport in Andreprevotia lacus DSM 23236
Subsystem of EMBL GEMs Andreprevotia lacus DSM 23236, a genome-scale metabolic model of Andreprevotia lacus DSM 23236. It holds 64 reactions and 58 genes.
The model file names no subsystems; reactions are grouped by the subsystem or pathway that their identifiers have in BiGG, VMH, KEGG or MetaCyc, so a group may be only a fragment of its pathway.

1. 2 Phosphoglycolate transport inout via proton symport
   H+ [extracellular space] + 2-Phosphoglycolate [extracellular space] <-> 2-Phosphoglycolate [cytosol] + H+ [cytosol]

2. 3  AMP transport inout via proton symport
   3'-AMP [extracellular space] + H+ [extracellular space] <-> H+ [cytosol] + 3'-AMP [cytosol]

3. 3  CMP transport in via proton symport
   3'-cmp [extracellular space] + H+ [extracellular space] <-> H+ [cytosol] + 3'-cmp [cytosol]

4. Guanosine 3  phsophate transport inout via proton symport
   3'-GMP [extracellular space] + H+ [extracellular space] <-> H+ [cytosol] + 3'-GMP [cytosol]

5. 3  UMP transport in via proton symport
   3'-UMP [extracellular space] + H+ [extracellular space] <-> H+ [cytosol] + 3'-UMP [cytosol]

6. 4 aminobenzoate extracellular to cytosol
   4-Aminobenzoate [extracellular space] <-> 4-Aminobenzoate [cytosol]

7. L asparagine reversible transport via proton symport
   L-Asparagine [extracellular space] + H+ [extracellular space] <-> L-Asparagine [cytosol] + H+ [cytosol]

8. L-aspartate transport via ABC system, EC 3.6.3.21
   ATP [cytosol] + H2O [cytosol] + L-Aspartate [extracellular space] -> ADP [cytosol] + L-Aspartate [cytosol] + H+ [cytosol] + Phosphate [cytosol]
   Genes: WP_084092844.1 and WP_084092845.1 and WP_084092846.1 and WP_084092847.1

9. Butanesulfonate transport via ABC system
   ATP [cytosol] + H2O [cytosol] + Butanesulfonate [extracellular space] -> ADP [cytosol] + H+ [cytosol] + Phosphate [cytosol] + Butanesulfonate [cytosol]
   Genes: WP_084089092.1 and WP_084093176.1 and WP_084093180.1

10. Calcium efflux  via ABC system, EC 3.6.3, 3.6.3.8
   ATP [cytosol] + Calcium [cytosol] + H2O [cytosol] -> ADP [cytosol] + H+ [cytosol] + Phosphate [cytosol] + Calcium [extracellular space]
   Genes: WP_084091121.1

11. Cadminum transport out via antiport
   Cadmium [cytosol] + H+ [extracellular space] + Potassium [extracellular space] -> H+ [cytosol] + Potassium [cytosol] + Cadmium [extracellular space]

12. Citrate transport in via Ni complex
   Citrate [extracellular space] + H+ [extracellular space] + Nickel [extracellular space] -> Citrate [cytosol] + H+ [cytosol] + Nickel [cytosol]

13. Cobalt (Co+2) transport via diffusion (extracellular to cytoplasm)
   Co2+ [cytosol] <-> Co2+ [extracellular space]
   Genes: WP_084092953.1

14. Chromate transport out via proton antiport
   H+ [extracellular space] + Chromate [cytosol] -> H+ [cytosol] + Chromate [extracellular space]
   Genes: WP_084091019.1

15. Cytosine transport in via proton symport
   Cytosine [extracellular space] + H+ [extracellular space] -> Cytosine [cytosol] + H+ [cytosol]
   Genes: WP_084091725.1

16. Copper export via ATPase, EC 3.6.3.4
   ATP [cytosol] + Cu2+ [cytosol] + H2O [cytosol] -> ADP [cytosol] + H+ [cytosol] + Phosphate [cytosol] + Cu2+ [extracellular space]
   Genes: WP_084088700.1 or WP_084092759.1

17. Dextrin transport in via proton symport
   H+ [extracellular space] + Dextrin [extracellular space] -> H+ [cytosol] + Dextrin [cytosol]

18. Dihydroxyacetone transport via facilitated diffusion
   Dihydroxyacetone [extracellular space] <-> Dihydroxyacetone [cytosol]

19. Ethanesulfonate transport via ABC system
   ATP [cytosol] + H2O [cytosol] + Ethanesulfonate [extracellular space] -> ADP [cytosol] + H+ [cytosol] + Phosphate [cytosol] + Ethanesulfonate [cytosol]
   Genes: WP_084089092.1 and WP_084093176.1 and WP_084093180.1

20. Iron (II) transport via ABC system
   ATP [cytosol] + H2O [cytosol] + Fe2+ [extracellular space] -> ADP [cytosol] + Fe2+ [cytosol] + H+ [cytosol] + Phosphate [cytosol]
   Genes: WP_084089852.1 or (WP_084089897.1 and WP_084090980.1)

21. Iron (III) transport via ABC system, EC 3.6.3.30
   ATP [cytosol] + H2O [cytosol] + Fe3+ [extracellular space] -> ADP [cytosol] + Fe3+ [cytosol] + H+ [cytosol] + Phosphate [cytosol]
   Genes: WP_084089897.1 and WP_084090980.1

22. Folate transport via proton simport
   H+ [extracellular space] + Folate [extracellular space] <-> H+ [cytosol] + Folate [cytosol]

23. Formate transport in via proton symport
   Formate [extracellular space] + H+ [extracellular space] -> Formate [cytosol] + H+ [cytosol]
   Genes: WP_084092001.1

24. D-fructose transport via PEP:Pyr PTS
   Phosphoenolpyruvate [cytosol] + D-Fructose [extracellular space] -> D-Fructose 1-phosphate [cytosol] + Pyruvate [cytosol]
   Genes: WP_084091264.1 or (WP_084089784.1 and WP_084091264.1 and WP_084093153.1)

25. L-glutamine transport via ABC system, EC 3.6.3.21
   ATP [cytosol] + H2O [cytosol] + L-Glutamine [extracellular space] -> ADP [cytosol] + L-Glutamine [cytosol] + H+ [cytosol] + Phosphate [cytosol]
   Genes: WP_084089178.1 and WP_084090913.1 and WP_084091046.1

26. L-glutamate transport via ABC system, EC 3.6.3.21
   ATP [cytosol] + H2O [cytosol] + L-Glutamate [extracellular space] -> ADP [cytosol] + L-Glutamate [cytosol] + H+ [cytosol] + Phosphate [cytosol]
   Genes: (WP_084089179.1 and WP_084091482.1) or (WP_084092844.1 and WP_084092845.1 and WP_084092846.1 and WP_084092847.1)

27. Glycine betaine transport via proton symport, reversible
   Glycine betaine [extracellular space] + H+ [extracellular space] <-> Glycine betaine [cytosol] + H+ [cytosol]
   Genes: WP_084088654.1

28. Hexadecanoate transport via proton symport
   H+ [extracellular space] + Hexadecanoate (n-C16:0) [extracellular space] -> H+ [cytosol] + Hexadecanoate (n-C16:0) [cytosol]
   Genes: WP_084092662.1

29. Hexadecanoate transport via proton symport
   H+ [periplasm] + Hexadecanoate (n-C16:0) [periplasm] -> H+ [cytosol] + Hexadecanoate (n-C16:0) [cytosol]
   Genes: WP_084090877.1 or WP_084092662.1

30. Hexanesulfonate transport via ABC system
   ATP [cytosol] + H2O [cytosol] + Hexanesulfonate [extracellular space] -> ADP [cytosol] + H+ [cytosol] + Phosphate [cytosol] + Hexanesulfonate [cytosol]
   Genes: WP_084089092.1 and WP_084093176.1 and WP_084093180.1

31. Isethionate transport via ABC system
   ATP [cytosol] + H2O [cytosol] + Isethionate [extracellular space] -> ADP [cytosol] + H+ [cytosol] + Phosphate [cytosol] + Isethionate [cytosol]
   Genes: WP_084089092.1 and WP_084093176.1 and WP_084093180.1

32. L lysine transport out via proton antiport reversible
   L-Lysine [cytosol] + H+ [extracellular space] -> H+ [cytosol] + L-Lysine [extracellular space]
   Genes: WP_084088738.1

33. Maltose transport via ABC system, EC 3.6.3.19
   ATP [cytosol] + H2O [cytosol] + Maltose [extracellular space] -> ADP [cytosol] + H+ [cytosol] + Maltose [cytosol] + Phosphate [cytosol]
   Genes: WP_084088941.1 and WP_084088942.1 and WP_084088943.1

34. MALTHPabc
   ATP [cytosol] + H2O [cytosol] + Maltoheptaose [extracellular space] -> ADP [cytosol] + H+ [cytosol] + Maltoheptaose [cytosol] + Phosphate [cytosol]

35. D-mannose transport via PEP:Pyr PTS
   Phosphoenolpyruvate [cytosol] + D-Mannose [extracellular space] -> D-Mannose 6-phosphate [cytosol] + Pyruvate [cytosol]
   Genes: WP_084089784.1 and WP_084091264.1 and WP_084093153.1

36. L-methionine transport via ABC system
   ATP [cytosol] + H2O [cytosol] + L-Methionine [extracellular space] -> ADP [cytosol] + H+ [cytosol] + L-Methionine [cytosol] + Phosphate [cytosol]
   Genes: WP_084090205.1 and WP_084090206.1 and WP_084090207.1

37. L methionine S oxide transport via ABC system
   ATP [cytosol] + H2O [cytosol] + L Methionine S oxide [extracellular space] -> ADP [cytosol] + H+ [cytosol] + Phosphate [cytosol] + L Methionine S oxide [cytosol]
   Genes: WP_084090205.1 and WP_084090206.1 and WP_084090207.1

38. Magnesium transport in/out via permease (no H+)
   Magnesium [extracellular space] -> Magnesium [cytosol]
   Genes: WP_084090240.1 or WP_084092953.1

39. Methanesulfonate transport via ABC system
   ATP [cytosol] + H2O [cytosol] + Methanesulfonate [extracellular space] -> ADP [cytosol] + H+ [cytosol] + Methanesulfonate [cytosol] + Phosphate [cytosol]
   Genes: WP_084089092.1 and WP_084093176.1 and WP_084093180.1

40. Nitrate transport in via proton symport
   H+ [extracellular space] + Nitrate [extracellular space] -> H+ [cytosol] + Nitrate [cytosol]
   Genes: WP_084090171.1

41. O-antigen unit (O5) translocase
   H+ [periplasm] + Undecaprenyl diphosphate galactose-rhamnose-mannose-abequose-acetyl [cytosol] -> H+ [cytosol] + Undecaprenyl diphosphate galactose-rhamnose-mannose-abequose-acetyl [periplasm]

42. O-antigen unit (O5) translocase
   Undecaprenyl diphosphate galactose-rhamnose-mannose-abequose-acetyl [periplasm] -> Undecaprenyl diphosphate galactose-rhamnose-mannose-abequose-acetyl [extracellular space]

43. Octadecanoate transport via proton symport
   H+ [extracellular space] + Octadecanoate (n-C18:0) [extracellular space] -> H+ [cytosol] + Octadecanoate (n-C18:0) [cytosol]
   Genes: WP_084092662.1

44. Octadecanoate transport via proton symport
   H+ [periplasm] + Octadecanoate (n-C18:0) [periplasm] -> H+ [cytosol] + Octadecanoate (n-C18:0) [cytosol]
   Genes: WP_084091350.1

45. Octadecenoate transport via proton symport
   H+ [periplasm] + Octadecenoate (n-C18:1) [periplasm] -> H+ [cytosol] + Octadecenoate (n-C18:1) [cytosol]
   Genes: WP_084091350.1

46. PACt2r
   H+ [extracellular space] + Phenylacetic acid [extracellular space] <-> H+ [cytosol] + Phenylacetic acid [cytosol]

47. Phosphate transport via ABC system, EC 3.6.3.27
   ATP [cytosol] + H2O [cytosol] + Phosphate [extracellular space] -> ADP [cytosol] + H+ [cytosol] + 2 Phosphate [cytosol]
   Genes: WP_084088787.1 and WP_084088788.1 and WP_084088789.1 and WP_084088790.1

48. Putrescine transport via ABC system, EC 3.6.3.31
   ATP [cytosol] + H2O [cytosol] + Putrescine [extracellular space] -> ADP [cytosol] + H+ [cytosol] + Phosphate [cytosol] + Putrescine [cytosol]
   Genes: WP_084088879.1 and WP_084088880.1 and WP_084090946.1 and WP_084090953.1

49. SKMt2
   H+ [extracellular space] + Shikimate [extracellular space] <-> H+ [cytosol] + Shikimate [cytosol]
   Genes: WP_084090217.1

50. Sulfate transport in via proton symport
   H+ [extracellular space] + Sulfate [extracellular space] -> H+ [cytosol] + Sulfate [cytosol]
   Genes: WP_084090110.1

51. Spermidine transport via ABC system, EC 3.6.3.31
   ATP [cytosol] + H2O [cytosol] + Spermidine [extracellular space] -> ADP [cytosol] + H+ [cytosol] + Phosphate [cytosol] + Spermidine [cytosol]
   Genes: WP_084088879.1 and WP_084088880.1 and WP_084090946.1 and WP_084090953.1

52. Sulfur diffusion
   Sulfur [extracellular space] <-> Sulfur [cytosol]
   Genes: none (spontaneous)

53. Sucrose transport via PEP:Pyr PTS
   Phosphoenolpyruvate [cytosol] + Sucrose [extracellular space] -> Pyruvate [cytosol] + Sucrose 6-phosphate [cytosol]
   Genes: WP_084089784.1 and WP_084091598.1 and WP_084093153.1

54. Sulfoacetate transport via ABC system
   ATP [cytosol] + H2O [cytosol] + Sulfoacetate [extracellular space] -> ADP [cytosol] + H+ [cytosol] + Phosphate [cytosol] + Sulfoacetate [cytosol]
   Genes: WP_084089092.1 and WP_084093176.1 and WP_084093180.1

55. Sulfate transport via ABC system, EC 3.6.3.25
   ATP [cytosol] + H2O [cytosol] + Sulfate [extracellular space] -> ADP [cytosol] + H+ [cytosol] + Phosphate [cytosol] + Sulfate [cytosol]
   Genes: WP_084090225.1

56. Taurine transport via ABC system, EC 3.6.3.36
   ATP [cytosol] + H2O [cytosol] + Taurine [extracellular space] -> ADP [cytosol] + H+ [cytosol] + Phosphate [cytosol] + Taurine [cytosol]
   Genes: (WP_084089092.1 and WP_084093176.1 and WP_084093180.1) or (WP_084090093.1 and WP_084090095.1 and WP_084092876.1)

57. Trehalose transport via PEP:Pyr PTS, EC 2.7.1.69
   Phosphoenolpyruvate [cytosol] + Trehalose [extracellular space] -> Pyruvate [cytosol] + Alpha,alpha'-Trehalose 6-phosphate [cytosol]

58. Thiosulfate transport via ABC system, EC 3.6.3.25
   ATP [cytosol] + H2O [cytosol] + Thiosulfate [extracellular space] -> ADP [cytosol] + H+ [cytosol] + Phosphate [cytosol] + Thiosulfate [cytosol]
   Genes: WP_084090225.1

59. Tetradecanoate transport via proton symport
   H+ [extracellular space] + Tetradecanoate (n-C14:0) [extracellular space] -> H+ [cytosol] + Tetradecanoate (n-C14:0) [cytosol]
   Genes: WP_084092662.1

60. Uracil transport in via proton symport
   H+ [extracellular space] + Uracil [extracellular space] -> H+ [cytosol] + Uracil [cytosol]
   Genes: WP_084088749.1

61. Urate permease
   H+ [extracellular space] + Urate [extracellular space] <-> H+ [cytosol] + Urate [cytosol]

62. D-xylose transport in via proton symport
   H+ [extracellular space] + D-Xylose [extracellular space] -> H+ [cytosol] + D-Xylose [cytosol]

63. D-ribose transport via ABC system, EC 3.6.3.17
   ATP [cytosol] + H2O [cytosol] + D-Ribose [extracellular space] -> ADP [cytosol] + H+ [cytosol] + Phosphate [cytosol] + D-Ribose [cytosol]
   Genes: WP_084088624.1 and WP_084089018.1 and WP_084089020.1 and WP_084092105.1

64. D ribose transport out via ABC system
   ATP [cytosol] + H2O [cytosol] + D-Ribose [cytosol] -> ADP [cytosol] + H+ [cytosol] + Phosphate [cytosol] + D-Ribose [extracellular space]
   Genes: WP_084088624.1 and WP_084089018.1 and WP_084089020.1 and WP_084092105.1